A KEGG organism pathway
Organism: Antechinus flavipes (yellow-footed antechinus) (Eukaryotes > Animals > Mammals > other Metatheria)
Genes are placed on KEGG's reference pathway by orthology. The organism may not use every step.

Interactions and regulation (reference wiring, genes placed by orthology)
* SHH inhibits PTCH1.
* TP53 has lost its interaction with CDKN1A, GADD45B/GADD45G/GADD45A, BAX, BAK1, DDB2 and POLK.
* SMO activates SUFU.
* SUFU has lost its interaction with GLI1/GLI2/GLI3.
* GLI1/GLI2/GLI3 induces expression of BMP2/BMP4, HHIP, GLI1, PTCH1/PTCH2 and WNT3 group (WNT3, WNT4, WNT6, WNT9B, WNT10A, WNT11, WNT16, WNT1).
* WNT3 group activates FZD2 group (FZD2, FZD3, FZD4, FZD6, FZD7, FZD1, FZD10, FZD9).
* FZD2 group activates DVL2.
* DVL2 inhibits GSK3B.
* GSK3B inhibits CTNNB1.
* CTNNB1 activates TCF7 group (TCF7, TCF7L1, TCF7L2, LEF1).
* KIF7 binds SUFU.

Genes
* WNT3 (127560380): wingless-type MMTV integration site family, member 3 [K00312]
* WNT4 (127555742): wingless-type MMTV integration site family, member 4 [K00408]
* WNT6 (127553094): wingless-type MMTV integration site family, member 6 [K00445]
* WNT9B (127561361): wingless-type MMTV integration site family, member 9 [K01064]
* WNT10A (127553093): protein Wnt-10a [K01357]
* WNT11 (127555059): wingless-type MMTV integration site family, member 11 [K01384]
* WNT16 (127564690): wingless-type MMTV integration site family, member 16 [K01558]
* APC2 (127545120): adenomatous polyposis coli protein 2 [K02085]
* APC (127562546): adenomatous polyposis coli protein isoform X1 [K02085]
* CTNNB1 (127539437): catenin beta-1 isoform X1 [K02105]
* AXIN1 (127542931): axin-1 isoform X1 [K02157]
* BAX (127556582): apoptosis regulator BAX [K02159]
* FZD2 (127560348): frizzled 2 [K02235]
* FZD3 (127548357): frizzled 3 [K02329]
* DVL2 (127560910): segment polarity protein dishevelled homolog DVL-2 isoform X1 [K02353]
* FZD4 (127555160): frizzled-4 [K02354]
* FZD6 (127544354): frizzled 6 [K02376]
* FZD7 (127553220): frizzled-7 [K02432]
* FZD1 (127564195): frizzled-1 [K02432]
* TCF7 (127549825): transcription factor 7 isoform X1 [K02620]
* FZD10 (127545372): frizzled-10 [K02842]
* FZD9 (127558673): frizzled-9 [K02842]
* GSK3B (127554112): glycogen synthase kinase-3 beta isoform X1 [K03083; EC 2.7.11.26]
* WNT1 (127537975): wingless-type MMTV integration site family, member 1 [K03209]
* POLK (127558797): DNA polymerase kappa [K03511; EC 2.7.7.7]
* AXIN2 (127560560): axin-2 [K04385]
* GADD45B (127545137): growth arrest and DNA damage-inducible protein GADD45 beta [K04402]
* GADD45G (127552133): growth arrest and DNA damage-inducible protein GADD45 gamma [K04402]
* GADD45A (127563174): growth arrest and DNA damage-inducible protein GADD45 alpha [K04402]
* TP53 (127560870): cellular tumor antigen p53 isoform X1 [K04451]
* TCF7L1 (127547432): transcription factor 7-like 1 [K04490]
* TCF7L2 (127551589): transcription factor 7-like 2 isoform X1 [K04491]
* LEF1 (127539946): lymphoid enhancer-binding factor 1 isoform X1 [K04492]
* BMP4 (127549714): bone morphogenetic protein 4 [K04662]
* PTCH1 (127561700): patched 1 [K06225]
* SMO (127539023): smoothened [K06226]
* SUFU (127551526): suppressor of fused [K06229]
* GLI3 (127549993): transcriptional activator GLI3 [K06230]
* HHIP (127539600): hedgehog interacting protein [K06231]
* CDKN1A (127561515): cyclin-dependent kinase inhibitor 1 [K06625]
* DDB2 (127541912): DNA damage-binding protein 2 [K10140]
* PTCH2 (127561688): patched 2 [K11101]
* SHH (127564650): sonic hedgehog [K11988]
* BAK1 (127561143): bcl-2 homologous antagonist/killer isoform X1 [K14021]
* GLI1 (127564827): zinc finger protein GLI1 [K16797]
* GLI2 (127554314): zinc finger protein GLI2 isoform X1 [K16798]
* KIF7 (127551390): kinesin-like protein KIF7 [K18806]
* BMP2 (127548505): bone morphogenetic protein 2 [K21283]

Name of this pathway: Basal cell carcinoma - Antechinus flavipes (yellow-footed antechinus)
KEGG pathway afz05217
Class: Human Diseases > Cancer: specific types
